# Bacterial chemotaxis - Deinococcus irradiatisoli
KEGG pathway dez02030
Organism: Deinococcus irradiatisoli (Prokaryotes > Bacteria > Deinococcota > Deinococcus)
Derived from the reference map by orthology, which does not show that the pathway is active here.
Class: Cellular Processes > Cell motility

## Interactions and regulation (reference wiring, genes placed by orthology)
  Key: -> activation, -| inhibition, => induced expression, =| repressed expression, --- binding, -+- dissociation, ..> indirect effect, -/- lost interaction, ... state change.
  D-Ribose -> DKM44_03135 [rbsB]

## Genes
  DKM44_03135: ABC transporter substrate-binding protein [K10439]
  DKM44_11820: chemotaxis protein CheB [K03412; EC 3.1.1.61, 3.5.1.44]
  DKM44_11825: chemotaxis protein [K13924; EC 2.1.1.80, 3.1.1.61]
